Streptomycin biosynthesis - Paenibacillus borealis
KEGG pathway pbd00521
Organism: Paenibacillus borealis (Prokaryotes > Bacteria > Bacilli > Paenibacillus)
Genes are placed on KEGG's reference pathway by orthology. The organism may not use every step.
Class: Metabolism > Biosynthesis of other secondary metabolites

Streptomycin is an aminocyclitol-aminoglycoside antibiotic produced by Streptomyces griseus. Streptomycin consists of aminocyclitol (streptidine), 6-deoxyhexose (streptose), and N-methyl-L-glucosamine moieties, which are formed by independent biosynthetic pathways. All of the moieties are derived from D-glucose. The streptidine moiety is synthesized via myo-inositol, which is then oxidized at C-1 and transaminated to give scyllo-inosamine. After phosphorylation, the compound is transamidinated by arginine. The same procedure is repeated at the C-3 position. The streptose moiety is made from D-glucose via a dTDP-glucose pathway. The exact biosynthetic route for the N-methyl-L-glucosamine moiety is unknown, though the biosynthetic gene cluster have been proposed.

dTDP-L-Rha biosynthesis, Glc-1P => dTDP-L-Rha (module M00793, complete in this genome):
1) D-Glucose 1-phosphate => dTDP-glucose. dTTP + D-Glucose 1-phosphate <=> Diphosphate + dTDP-glucose (R02328, EC 2.7.7.24). Catalysed by glucose-1-phosphate thymidylyltransferase: PBOR_28915, PBOR_35825.
2) dTDP-glucose => dTDP-4-oxo-6-deoxy-D-glucose. dTDP-glucose <=> dTDP-4-oxo-6-deoxy-D-glucose + H2O (R06513, EC 4.2.1.46). Catalysed by dTDP-glucose 4,6-dehydratase: PBOR_28905, PBOR_33130.
3) dTDP-4-oxo-6-deoxy-D-glucose <=> dTDP-4-dehydro-beta-L-rhamnose (R06514, EC 5.1.3.13). Catalysed by dTDP-4-dehydrorhamnose 3,5-epimerase: PBOR_28910.
4) dTDP-4-dehydro-beta-L-rhamnose => dTDP-L-rhamnose. dTDP-L-rhamnose + NADP+ <=> dTDP-4-dehydro-beta-L-rhamnose + NADPH + H+ (R02777, EC 1.1.1.133). Catalysed by dTDP-4-dehydrorhamnose reductase: PBOR_29595, PBOR_33125.

Further reactions:
  D-Glucose 1-phosphate <=> D-Glucose 6-phosphate (R08639, EC 5.4.2.2). Catalysed by phosphoglucomutase: PBOR_33685.
  1D-myo-Inositol 3-phosphate => myo-Inositol. 1D-myo-Inositol 3-phosphate + H2O <=> myo-Inositol + Orthophosphate (R01187, EC 3.1.3.25). Catalysed by myo-inositol-1(or 4)-monophosphatase: PBOR_02605, PBOR_03230.
  myo-Inositol => 2,4,6/3,5-Pentahydroxycyclohexanone. myo-Inositol + NAD+ <=> 2,4,6/3,5-Pentahydroxycyclohexanone + NADH + H+ (R01183, EC 1.1.1.18). Catalysed by myo-inositol 2-dehydrogenase / D-chiro-inositol 1-dehydrogenase: PBOR_11980, PBOR_34185.
  D-Glucose => D-Glucose 6-phosphate. ATP + D-Glucose <=> ADP + D-Glucose 6-phosphate (R00299, EC 2.7.1.2). Catalysed by glucokinase: PBOR_00830, PBOR_06335, PBOR_17065.

Modules complete in this genome:
  dTDP-L-Rha biosynthesis, Glc-1P => dTDP-L-Rha (M00793)
